AA26G00100 targets
Aethionema arabicum, PlantRegMap

Method: promoter scan with the factor's binding motif, no further support

Genes with the motif in their promoter (1243):
AA44G00564, AA93G00266, AA53G00435, AA102G00101, AA606G00001, AA49G00034, AA44G00462, AA31G00492, AA61G00041, AA74G00009, AA61G00058, AA21G00340, AA53G01262, AA5G00236, AA255G00007, AA102G00043, AA73G00022, AA123G00099, AA36G00060, AA21G00450, AA8G00240, AA8G00147, AA272G00001, AA65G00121, AA39G00038,
AA61G00265, AA21G00260, AA26G00149, AA323G00002, AA14G00046, AA21G00566, AA61G00518, AA96G00061, AA11G00078, AA40G00158, AA3G00159, AA8G00066, AA1G00156, AA26G00331, AA96G00067, AA93G00186, AA21G00403, AA18G00155, AA39G00624, AA61G00589, AA87G00135, AA93G00180, AA19G00138, AA1177G00003, AA102G00086,
AA27G00057, AA56G00018, AA55G00002, AA74G00006, AA21G00108, AA27G00119, AA44G00371, AA40G00118, AA53G01419, AA40G00082, AA102G00013, AA31G00442, AA26G00277, AA21G00512, AA1G00169, AA61G00420, AA26G00318, AA9G00158, AA67G00014, AA32G01203, AA87G00297, AA42G00052, AA19G00397, AA114G00018, AA30G00311,
AA53G01028, AA93G00126, AA41G00036, AA1017G00003, AA26G00089, AA9G00013, AA26G00798, AA12G00131, AA87G00294, AA4G00133, AA26G00373, AA13G00010, AA54G00125, AA4G00269, AA2G00057, AA75G00018, AA119G00011, AA62G00043, AA6G00135, AA53G01106, AA90G00010, AA43G00084, AA5G00035, AA27G00176, AA7G00100,
AA32G00458, AA9G00063, AA26G00695, AA65G00304, AA39G00559, AA32G00590, AA2G00227, AA53G00735, AA61G00422, AA19G00266, AA10G00438, AA40G00485, AA22G00110, AA31G00605, AA30G00030, AA39G00772, AA31G00608, AA53G00920, AA54G00264, AA26G00334, AA27G00120, AA21G00545, AA31G00524, AA25G00080, AA5G00050,
AA89G00012, AA253G00004, AA65G00308, AA109G00027, AA60G00135, AA74G00023, AA649G00003, AA54G00402, AA18G00186, AA21G00384, AA54G00188, AA15G00280, AA54G00233, AA10G00306, AA118G00017, AA127G00004, AA20G00054, AA26G00645, AA10G00381, AA54G00157, AA5G00021, AA8G00208, AA61G00030, AA44G00551, AA86G00004,
AA21G00495, AA308G00003, AA19G00395, AA6G00283, AA11G00016, AA102G00335, AA61G00142, AA81G00050, AA90G00009, AA131G00056, AA56G00004, AA32G01051, AA92G00001, AA61G00335, AA20G00076, AA6G00309, AA26G00272, AA33G00270, AA22G00037, AA43G00093, AA59G00003, AA61G00056, AA15G00006, AA46G00216, AA14G00078,
AA18G00079, AA2G00090, AA56G00076, AA38G00028, AA22G00040, AA57G00010, AA20G00105, AA93G00260, AA65G00208, AA141G00009, AA26G00017, AA53G00154, AA8G00073, AA10G00428, AA31G00261, AA17G00005, AA44G00481, AA57G00011, AA32G01177, AA17G00120, AA62G00044, AA123G00163, AA57G00441, AA31G00865, AA57G00483,
AA65G00072, AA142G00006, AA78G00018, AA21G00191, AA6G00047, AA309G00006, AA12G00047, AA102G00024, AA140G00006, AA11G00028, AA32G00909, AA198G00009, AA40G00407, AA21G00514, AA40G00534, AA19G00278, AA447G00005, AA95G00010, AA32G00276, AA10G00147, AA509G00001, AA53G00253, AA1107G00002, AA10G00480, AA39G00341,
AA12G00044, AA43G00010, AA39G00725, AA65G00318, AA229G00006, AA31G00866, AA17G00092, AA32G00406, AA44G00238, AA22G00050, AA13G00123, AA30G00088, AA21G00334, AA10G00468, AA154G00016, AA54G00044, AA3G00104, AA38G00017, AA87G00221, AA31G00078, AA15G00264, AA38G00014, AA116G00005, AA81G00019, AA134G00045,
AA10G00260, AA40G00372, AA53G01396, AA26G00566, AA43G00015, AA31G00708, AA816G00001, AA3G00318, AA61G00306, AA31G00550, AA19G00336, AA62G00037, AA93G00259, AA104G00002, AA31G00071, AA29G00168, AA102G00289, AA191G00001, AA53G00493, AA53G00572, AA44G00094, AA10G00319, AA8G00216, AA87G00278, AA33G00341,
AA16G00108, AA39G00032, AA12G00107, AA122G00008, AA9G00090, AA53G00311, AA2G00212, AA56G00042, AA33G00056, AA22G00031, AA93G00100, AA44G00441, AA21G00073, AA544G00003, AA53G00800, AA4G00338, AA33G00259, AA23G00097, AA18G00216, AA25G00154, AA102G00320, AA44G00533, AA5G00167, AA102G00321, AA123G00129,
AA54G00038, AA13G00114, AA27G00118, AA50G00013, AA30G00157, AA61G00478, AA29G00302, AA31G00501, AA26G00078, AA87G00304, AA61G00234, AA29G00015, AA44G00051, AA33G00305, AA57G00436, AA102G00176, AA33G00336, AA2G00136, AA32G00166, AA96G00018, AA71G00003, AA100G00001, AA39G00359, AA26G00086, AA53G01036,
AA3G00002, AA40G00051, AA20G00035, AA57G00424, AA1312G00001, AA72G00010, AA40G00437, AA326G00001, AA2G00071, AA19G00160, AA53G00531, AA84G00018, AA31G00446, AA33G00301, AA26G00271, AA204G00009, AA21G00182, AA12G00108, AA21G00183, AA40G00468, AA226G00001, AA27G00046, AA87G00124, AA57G00302, AA38G00018,
AA150G00001, AA61G00288, AA26G00628, AA32G00325, AA53G00897, AA33G00063, AA32G00566, AA43G00119, AA19G00240, AA113G00005, AA32G00636, AA26G00406, AA277G00004, AA8G00046, AA102G00091, AA96G00038, AA6G00003, AA53G00750, AA10G00143, AA32G00336, AA53G01087, AA57G00308, AA29G00320, AA25G00034, AA52G00008,
AA44G00088, AA44G00278, AA93G00139, AA11G00146, AA33G00285, AA123G00098, AA32G00085, AA31G00058, AA57G00331, AA53G01379, AA29G00120, AA32G00513, AA21G00517, AA102G00319, AA44G00202, AA19G00340, AA54G00257, AA21G00216, AA6G00257, AA60G00188, AA24G00032, AA264G00005, AA32G00731, AA52G00049, AA31G00721,
AA44G00095, AA44G00212, AA439G00002, AA380G00002, AA32G00222, AA50G00042, AA31G00799, AA61G00473, AA61G00477, AA33G00109, AA71G00004, AA32G00749, AA60G00159, AA32G00935, AA54G00169, AA679G00002, AA31G00793, AA31G00567, AA220G00002, AA18G00099, AA1G00104, AA79G00014, AA3G00275, AA105G00007, AA102G00288,
AA40G00460, AA53G00782, AA39G00690, AA655G00001, AA32G00017, AA19G00429, AA56G00041, AA64G00020, AA29G00271, AA19G00371, AA44G00093, AA53G01339, AA21G00020, AA5G00275, AA87G00094, AA53G01152, AA87G00171, AA60G00147, AA53G00500, AA33G00066, AA39G00481, AA19G00271, AA39G00770, AA87G00213, AA134G00028,
AA62G00069, AA394G00002, AA27G00189, AA4G00277, AA40G00648, AA44G00446, AA57G00142, AA10G00144, AA32G00338, AA133G00008, AA54G00238, AA3G00092, AA98G00009, AA54G00159, AA31G00046, AA15G00132, AA32G00634, AA32G00676, AA32G01204, AA131G00049, AA96G00068, AA26G00452, AA66G00022, AA29G00039, AA81G00038,
AA57G00187, AA53G00156, AA32G00135, AA57G00296, AA102G00293, AA89G00056, AA21G00250, AA53G01378, AA2G00004, AA39G00047, AA40G00387, AA53G00379, AA39G00114, AA81G00032, AA101G00007, AA53G00336, AA94G00009, AA61G00386, AA55G00055, AA118G00045, AA44G00448, AA55G00037, AA17G00051, AA19G00042, AA42G00033,
AA105G00001, AA87G00222, AA96G00158, AA32G00164, AA32G00227, AA31G00695, AA10G00026, AA9G00156, AA53G00153, AA60G00261, AA53G01005, AA8G00258, AA31G00187, AA44G00656, AA31G00329, AA4G00246, AA57G00145, AA54G00399, AA39G00629, AA3G00049, AA40G00627, AA83G00027, AA189G00002, AA128G00013, AA20G00058,
AA21G00180, AA39G00622, AA10G00337, AA45G00016, AA90G00020, AA32G00873, AA32G00373, AA26G00675, AA129G00008, AA119G00018, AA40G00127, AA30G00162, AA8G00336, AA53G00157, AA15G00120, AA63G00024, AA19G00223, AA41G00008, AA32G01020, AA53G00032, AA32G01063, AA39G00417, AA44G00201, AA9G00140, AA57G00472,
AA245G00012, AA8G00226, AA32G00225, AA81G00068, AA27G00121, AA40G00256, AA40G00410, AA53G00220, AA229G00002, AA60G00071, AA53G00100, AA31G00017, AA4G00249, AA44G00593, AA451G00001, AA40G00259, AA102G00194, AA44G00419, AA4G00007, AA40G00075, AA26G00674, AA8G00003, AA10G00266, AA19G00398, AA32G00644,
AA32G00953, AA32G01221, AA44G00694, AA41G00042, AA34G00012, AA31G00272, AA54G00229, AA675G00001, AA26G00042, AA20G00102, AA1186G00001, AA61G00425, AA54G00113, AA44G00566, AA19G00090, AA53G01242, AA63G00001, AA136G00002, AA13G00007, AA5G00074, AA62G00041, AA32G00228, AA31G00055, AA25G00017, AA39G00256,
AA53G00873, AA32G00146, AA44G00369, AA112G00018, AA39G00305, AA26G00585, AA58G00006, AA571G00003, AA61G00616, AA127G00002, AA32G00667, AA102G00244, AA32G00860, AA9G00024, AA31G00041, AA69G00005, AA26G00056, AA40G00646, AA21G00256, AA19G00351, AA43G00116, AA5G00161, AA445G00001, AA28G00001, AA54G00160,
AA53G01137, AA39G00697, AA40G00406, AA44G00090, AA53G00881, AA29G00067, AA53G00575, AA32G00326, AA40G00345, AA40G00609, AA57G00049, AA18G00226, AA54G00269, AA61G00633, AA31G00068, AA21G00025, AA34G00008, AA40G00227, AA51G00018, AA43G00031, AA42G00026, AA49G00055, AA119G00017, AA20G00070, AA32G00377,
AA2583G00001, AA61G00430, AA39G00767, AA29G00205, AA57G00007, AA54G00323, AA32G00886, AA4G00027, AA31G00176, AA19G00177, AA53G00771, AA6G00118, AA30G00293, AA4G00011, AA53G00155, AA2225G00001, AA32G01220, AA8G00259, AA30G00069, AA32G00664, AA10G00283, AA12G00142, AA124G00009, AA57G00417, AA54G00413,
AA11G00104, AA31G00007, AA33G00200, AA123G00107, AA8G00140, AA8G00220, AA61G00063, AA54G00121, AA53G00488, AA54G00398, AA44G00200, AA31G00602, AA39G00464, AA21G00141, AA9G00017, AA113G00011, AA56G00071, AA10G00256, AA371G00006, AA7G00057, AA250G00001, AA20G00072, AA1G00015, AA53G01070, AA30G00251,
AA5G00232, AA18G00098, AA102G00008, AA40G00386, AA717G00002, AA16G00002, AA35G00068, AA6G00326, AA51G00012, AA32G01062, AA25G00007, AA61G00254, AA537G00002, AA87G00395, AA14G00083, AA10G00218, AA10G00076, AA53G00101, AA4G00073, AA61G00112, AA54G00055, AA179G00005, AA30G00220, AA29G00185, AA638G00001,
AA81G00034, AA54G00380, AA598G00003, AA204G00001, AA42G00034, AA40G00204, AA131G00060, AA44G00270, AA31G00555, AA57G00087, AA485G00001, AA21G00550, AA123G00141, AA4G00311, AA26G00222, AA10G00446, AA19G00158, AA31G00249, AA44G00161, AA904G00001, AA61G00349, AA44G00271, AA31G00636, AA53G00699, AA39G00655,
AA77G00001, AA53G00624, AA1G00032, AA39G00336, AA40G00631, AA19G00364, AA586G00001, AA10G00481, AA7G00073, AA10G00400, AA53G01149, AA44G00073, AA5G00009, AA124G00016, AA57G00349, AA33G00049, AA154G00015, AA9G00131, AA53G01261, AA102G00327, AA93G00125, AA65G00037, AA19G00345, AA8G00358, AA643G00001,
AA24G00062, AA81G00024, AA57G00204, AA35G00074, AA13G00053, AA40G00576, AA23G00077, AA3G00101, AA53G01050, AA131G00037, AA61G00593, AA39G00590, AA32G00086, AA873G00001, AA30G00356, AA324G00007, AA100G00007, AA31G00064, AA30G00309, AA168G00020, AA31G00366, AA40G00590, AA53G00578, AA33G00256, AA39G00636,
AA26G00453, AA123G00010, AA32G00798, AA32G00553, AA32G00538, AA87G00249, AA52G00025, AA87G00274, AA12G00015, AA31G00493, AA53G00723, AA2G00194, AA5G00115, AA24G00055, AA244G00004, AA368G00003, AA57G00062, AA1G00101, AA102G00322, AA21G00530, AA295G00002, AA31G00295, AA87G00281, AA10G00105, AA54G00317,
AA229G00003, AA26G00154, AA31G00024, AA53G00363, AA169G00001, AA30G00355, AA31G00250, AA53G01333, AA5G00008, AA61G00338, AA46G00201, AA251G00006, AA54G00172, AA51G00032, AA15G00180, AA30G00226, AA15G00025, AA61G00076, AA134G00020, AA89G00013, AA2093G00001, AA18G00176, AA102G00237, AA1G00091, AA53G00151,
AA101G00008, AA32G00292, AA10G00039, AA27G00005, AA40G00522, AA29G00290, AA245G00010, AA81G00061, AA12G00130, AA39G00711, AA32G00394, AA477G00002, AA57G00422, AA25G00132, AA44G00659, AA123G00077, AA17G00064, AA39G00263, AA31G00144, AA2G00222, AA39G00131, AA39G00729, AA53G00152, AA103G00011, AA32G00947,
AA32G01064, AA40G00072, AA31G00322, AA54G00231, AA65G00286, AA3G00277, AA53G01388, AA32G00090, AA73G00018, AA2G00228, AA53G00050, AA193G00002, AA6G00109, AA15G00087, AA6G00049, AA13G00022, AA54G00082, AA65G00186, AA40G00077, AA40G00024, AA61G00419, AA68G00015, AA31G00241, AA32G01050, AA39G00010,
AA53G00250, AA824G00002, AA53G00047, AA1139G00003, AA44G00092, AA10G00153, AA53G00878, AA39G00050, AA53G00274, AA39G00798, AA102G00193, AA30G00057, AA18G00113, AA57G00403, AA90G00075, AA49G00047, AA54G00057, AA12G00020, AA40G00017, AA61G00658, AA4G00008, AA26G00499, AA93G00176, AA26G00323, AA56G00046,
AA23G00096, AA43G00023, AA17G00057, AA19G00420, AA61G00367, AA12G00002, AA128G00002, AA39G00172, AA40G00225, AA305G00007, AA53G01304, AA239G00005, AA105G00012, AA25G00006, AA79G00011, AA20G00015, AA32G01170, AA10G00433, AA27G00036, AA21G00515, AA40G00396, AA17G00123, AA19G00428, AA32G00586, AA119G00005,
AA31G00811, AA31G00643, AA57G00409, AA61G00611, AA53G00506, AA43G00041, AA19G00024, AA44G00091, AA2G00145, AA54G00420, AA62G00046, AA53G00150, AA20G00064, AA33G00330, AA168G00026, AA32G00933, AA38G00019, AA102G00329, AA32G00797, AA35G00075, AA19G00400, AA61G00509, AA33G00335, AA87G00038, AA29G00142,
AA54G00161, AA61G00072, AA39G00214, AA26G00285, AA44G00614, AA61G00320, AA1G00041, AA27G00221, AA19G00396, AA33G00245, AA47G00031, AA57G00257, AA56G00053, AA61G00276, AA53G00236, AA29G00180, AA40G00371, AA11G00071, AA15G00129, AA21G00281, AA31G00440, AA5G00245, AA53G00734, AA8G00317, AA65G00076,
AA152G00003, AA4G00225, AA53G00783, AA39G00181, AA6G00159, AA40G00469, AA8G00168, AA25G00149, AA32G01038, AA3G00186, AA27G00006, AA24G00009, AA42G00024, AA347G00006, AA32G00301, AA26G00128, AA44G00730, AA46G00215, AA176G00005, AA53G00604, AA4G00113, AA43G00108, AA102G00273, AA21G00382, AA22G00113,
AA4G00025, AA93G00016, AA6G00151, AA39G00165, AA102G00012, AA29G00267, AA2G00189, AA31G00455, AA44G00190, AA76G00002, AA87G00352, AA58G00004, AA60G00199, AA53G00505, AA53G00796, AA26G00165, AA503G00001, AA5G00125, AA31G00327, AA10G00097, AA32G01082, AA43G00007, AA30G00070, AA134G00029, AA65G00128,
AA61G00550, AA32G00748, AA12G00075, AA29G00041, AA87G00315, AA102G00045, AA31G00066, AA44G00591, AA53G00798, AA12G00219, AA15G00130, AA34G00045, AA44G00540, AA26G00201, AA53G00248, AA177G00004, AA102G00068, AA26G00538, AA4G00293, AA21G00516, AA28G00009, AA40G00059, AA33G00243, AA10G00243, AA17G00142,
AA52G00031, AA30G00310, AA335G00004, AA32G00288, AA40G00379, AA320G00005, AA33G00247, AA12G00032, AA50G00012, AA44G00207, AA3G00276, AA6G00332, AA60G00110, AA1G00183, AA87G00384, AA9G00038, AA4G00087, AA65G00300, AA22G00005, AA25G00048, AA26G00672, AA56G00079, AA4G00045, AA96G00112, AA62G00040,
AA44G00089, AA39G00603, AA16G00039, AA57G00418, AA61G00363, AA302G00002, AA19G00401, AA65G00141, AA814G00003, AA38G00062, AA156G00002, AA61G00044, AA102G00142, AA20G00033, AA19G00394, AA53G00775, AA41G00020, AA61G00410, AA44G00227, AA62G00042, AA5G00006, AA50G00060, AA39G00494, AA53G00492, AA40G00067,
AA39G00684, AA54G00403, AA102G00274, AA18G00224, AA270G00004, AA61G00474, AA198G00004, AA93G00105, AA44G00263, AA61G00174, AA65G00098, AA12G00019, AA89G00044, AA29G00252, AA2G00184, AA39G00016, AA16G00021, AA53G00487, AA21G00513, AA12G00187, AA30G00322, AA30G00270, AA53G00574, AA3G00052, AA15G00273,
AA6G00072, AA103G00016, AA125G00008, AA53G00005, AA13G00084, AA1G00123, AA15G00185, AA7G00134, AA29G00253, AA31G00148, AA16G00048, AA5G00133, AA44G00648, AA3G00043, AA10G00226, AA7G00098, AA6G00164, AA102G00318, AA26G00370, AA10G00103, AA33G00038, AA142G00001, AA15G00020, AA62G00039, AA123G00020,
AA54G00041, AA21G00354, AA52G00018, AA57G00039, AA96G00147, AA53G00437, AA166G00005, AA62G00045, AA25G00159, AA62G00083, AA7G00005, AA263G00005, AA271G00003, AA291G00001, AA40G00656, AA44G00339, AA12G00161, AA21G00400, AA134G00041, AA79G00023, AA484G00001, AA32G01230, AA39G00797, AA57G00469, AA2G00126,
AA39G00066, AA62G00038, AA11G00018, AA31G00169, AA19G00399, AA32G01101, AA4G00042, AA8G00105, AA32G00291, AA37G00127, AA31G00205, AA21G00368, AA344G00001, AA53G01029, AA32G00350, AA53G00401, AA61G00421, AA39G00351, AA63G00034, AA169G00004, AA87G00303, AA61G00472, AA102G00001, AA40G00185, AA40G00419,
AA19G00294, AA70G00037, AA10G00030, AA56G00047, AA2156G00002, AA135G00010, AA10G00407, AA33G00070, AA3G00203, AA11G00103, AA30G00015, AA32G01226, AA10G00324, AA81G00017, AA13G00111, AA9G00099, AA224G00009, AA32G00619
